A KEGG organism pathway
Organism: Xiphophorus hellerii (green swordtail) (Eukaryotes > Animals > Fishes > other Teleostei)
Derived from the reference map by orthology, which does not show that the pathway is active here.

[Genes]
* ube2r2 (116710234): ubiquitin-conjugating enzyme E2 R2 [K02207; EC 2.3.2.23]
* cdc34b (116721790): ubiquitin-conjugating enzyme E2 R1-like [K02207; EC 2.3.2.23]
* cdc34a (116725476): ubiquitin-conjugating enzyme E2 R2-like [K02207; EC 2.3.2.23]
* uba52 (116726008): ubiquitin-60S ribosomal protein L40 [K02927]
* 116712968: ubiquitin-40S ribosomal protein S27a [K02977]
* 116734400: ubiquitin-40S ribosomal protein S27a [K02977]
* skp1 (116728112): S-phase kinase-associated protein 1 [K03094]
* traf6 (116718296): TNF receptor-associated factor 6 [K03175; EC 2.3.2.27]
* uba7 (116710226): LOW QUALITY PROTEIN: ubiquitin-like modifier-activating enzyme 1 [K03178; EC 6.2.1.45]
* uba1 (116721798): ubiquitin-like modifier-activating enzyme 1 [K03178; EC 6.2.1.45]
* cul1 (116712100): cullin-1 [K03347]
* anapc1 (116713476): anaphase-promoting complex subunit 1 isoform X1 [K03348]
* anapc2 (116735575): anaphase-promoting complex subunit 2 [K03349]
* cdc27 (116735901): cell division cycle protein 27 homolog [K03350]
* anapc4 (116725652): anaphase-promoting complex subunit 4 [K03351]
* anapc5 (116730115): anaphase-promoting complex subunit 5 [K03352]
* cdc16 (116723604): cell division cycle protein 16 homolog [K03353]
* anapc7 (116729363): anaphase-promoting complex subunit 7 [K03354]
* cdc23 (116728655): cell division cycle protein 23 homolog [K03355]
* anapc10 (116733349): anaphase-promoting complex subunit 10 isoform X1 [K03357]
* anapc11 (116719468): anaphase-promoting complex subunit 11 [K03358]
* cdc26 (116724211): anaphase-promoting complex subunit CDC26 [K03359]
* fbxw11a (116714245): LOW QUALITY PROTEIN: F-box/WD repeat-containing protein 11-like [K03362]
* cdc20 (116721545): LOW QUALITY PROTEIN: cell division cycle protein 20 homolog [K03363]
* fzr1b (116721500): fizzy-related protein homolog [K03364]
* fzr1a (116722244): fizzy-related protein homolog [K03364]
* rbx1 (116736204): E3 ubiquitin-protein ligase RBX1 [K03868; EC 2.3.2.32]
* cul3b (116707840): cullin-3 isoform X1 [K03869]
* 116721223: cullin-3-like [K03869]
* cul2 (116712000): cullin-2 [K03870]
* vhl (116711000): von Hippel-Lindau disease tumor suppressor [K03871]
* eloca (116712248): elongin-C [K03872]
* 116727289: elongin-B-like [K03873]
* elob (116735172): elongin-B-like [K03873]
* skp2 (116723969): S-phase kinase-associated protein 2 [K03875]
* siah1 (116737422): E3 ubiquitin-protein ligase SIAH1 isoform X1 [K04506; EC 2.3.2.27]
* 116724276: ubiquitin-conjugating enzyme E2 L3-like isoform X1 [K04552; EC 2.3.2.23]
* ube2l3b (116729166): ubiquitin-conjugating enzyme E2 L3 [K04552; EC 2.3.2.23]
* ube2j2 (116710505): ubiquitin-conjugating enzyme E2 J2 [K04554; EC 2.3.2.23]
* ube2g2 (116723478): ubiquitin-conjugating enzyme E2 G2 isoform X1 [K04555; EC 2.3.2.23]
* prkn (116712912): E3 ubiquitin-protein ligase parkin isoform X1 [K04556; EC 2.3.2.31]
* ube2ka (116714541): ubiquitin-conjugating enzyme E2 K-like [K04649; EC 2.3.2.23]
* ube2kb (116720370): ubiquitin-conjugating enzyme E2 K [K04649; EC 2.3.2.23]
* 116719748: E3 ubiquitin-protein ligase SMURF2-like isoform X1 [K04678; EC 2.3.2.26]
* smurf2 (116735342): E3 ubiquitin-protein ligase SMURF2 [K04678; EC 2.3.2.26]
* smurf1 (116735582): E3 ubiquitin-protein ligase SMURF1 isoform X1 [K04678; EC 2.3.2.26]
* 116716549: LOW QUALITY PROTEIN: suppressor of cytokine signaling 1-like [K04694]
* 116720739: suppressor of cytokine signaling 1-like [K04694]
* socs1a (116736239): suppressor of cytokine signaling 1 [K04694]
* socs3b (116726629): suppressor of cytokine signaling 3-like [K04696]
* socs3a (116735822): suppressor of cytokine signaling 3-like [K04696]
* 116718425: E3 SUMO-protein ligase PIAS1-like [K04706; EC 2.3.2.-]
* pias1b (116733335): E3 SUMO-protein ligase PIAS1-like [K04706; EC 2.3.2.-]
* cbl (116708259): E3 ubiquitin-protein ligase CBL [K04707; EC 2.3.2.27]
* 116728232: E3 ubiquitin-protein ligase CBL-like [K04707; EC 2.3.2.27]
* xiap (116714306): E3 ubiquitin-protein ligase XIAP-like [K04725; EC 2.3.2.27]
* wwp2 (116735427): NEDD4-like E3 ubiquitin-protein ligase WWP2 isoform X1 [K05630; EC 2.3.2.26]
* itcha (116710303): LOW QUALITY PROTEIN: E3 ubiquitin-protein ligase Itchy-like [K05632; EC 2.3.2.26]
* itchb (116723559): E3 ubiquitin-protein ligase Itchy-like [K05632; EC 2.3.2.26]
* wwp1 (116711598): NEDD4-like E3 ubiquitin-protein ligase WWP1 [K05633; EC 2.3.2.26]
* mdm2 (116736905): E3 ubiquitin-protein ligase Mdm2 isoform X1 [K06643; EC 2.3.2.27]
* 116709838: ubiquitin-conjugating enzyme E2 C-like [K06688; EC 2.3.2.23]
* 116710738: ubiquitin-conjugating enzyme E2 C-like [K06688; EC 2.3.2.23]
* 116708413: ubiquitin-conjugating enzyme E2 D2-like isoform X1 [K06689; EC 2.3.2.23]
* 116713814: ubiquitin-conjugating enzyme E2 D2-like [K06689; EC 2.3.2.23]
* ube2d2 (116714195): ubiquitin-conjugating enzyme E2 D2 [K06689; EC 2.3.2.23]
* ube2d2l (116714613): ubiquitin-conjugating enzyme E2 2-like [K06689; EC 2.3.2.23]
* ube2d4 (116729660): ubiquitin-conjugating enzyme E2 D4 isoform X1 [K06689; EC 2.3.2.23]
* rhobtb4 (116729578): rho-related BTB domain-containing protein 2-like isoform X1 [K07868]
* rhobtb2a (116729694): rho-related BTB domain-containing protein 2 isoform X1 [K07868]
* 116716158: E3 ubiquitin-protein ligase Midline-1-like [K08285; EC 2.3.2.27]
* mid1 (116722879): E3 ubiquitin-protein ligase Midline-1-like isoform X1 [K08285; EC 2.3.2.27]
* ubb (116728179): polyubiquitin-B isoform X1 [K08770]
* stub1 (116727001): E3 ubiquitin-protein ligase CHIP [K09561; EC 2.3.2.27]
* 116707902: F-box only protein 2-like isoform X1 [K10099]
* 116710891: F-box only protein 2-like isoform X1 [K10099]
* ddb2 (116737520): LOW QUALITY PROTEIN: DNA damage-binding protein 2 [K10140]
* cop1 (116722198): E3 ubiquitin-protein ligase COP1 [K10143; EC 2.3.2.27]
* rchy1 (116730185): RING finger and CHY zinc finger domain-containing protein 1 [K10144; EC 2.3.2.27]
* fbxw7 (116719763): F-box/WD repeat-containing protein 7 isoform X1 [K10260]
* 116732942: F-box/WD repeat-containing protein 7-like [K10260]
* fbxw8 (116730127): F-box/WD repeat-containing protein 8 [K10264]
* fbxo4 (116730291): LOW QUALITY PROTEIN: F-box only protein 4 [K10291]
* 116723143: kelch-like protein 9 [K10447]
* klhl13 (116728649): kelch-like protein 13 isoform X1 [K10447]
* keap1a (116709247): kelch-like ECH-associated protein 1A [K10456]
* keap1b (116719769): kelch-like ECH-associated protein 1 [K10456]
* ercc8 (116729308): DNA excision repair protein ERCC-8 [K10570]
* det1 (116711180): DET1 homolog [K10571]
* ube2a (116714333): ubiquitin-conjugating enzyme E2 A [K10573; EC 2.3.2.23]
* ube2al (116722814): ubiquitin-conjugating enzyme E2 A-like [K10573; EC 2.3.2.23]
* ube2b (116728439): ubiquitin-conjugating enzyme E2 B [K10574; EC 2.3.2.23]
* ube2g1a (116728552): ubiquitin-conjugating enzyme E2 G1 [K10575; EC 2.3.2.23]
* 116729366: ubiquitin-conjugating enzyme E2 G1-like [K10575; EC 2.3.2.23]
* 116729439: ubiquitin-conjugating enzyme E2 H-like [K10576; EC 2.3.2.23]
* ube2h (116736644): ubiquitin-conjugating enzyme E2 H [K10576; EC 2.3.2.23]
* ube2ib (116727745): SUMO-conjugating enzyme UBC9 [K10577]
* 116735887: SUMO-conjugating enzyme UBC9-like [K10577]
* ube2j1 (116733640): ubiquitin-conjugating enzyme E2 J1 isoform X1 [K10578; EC 2.3.2.23]
* ube2m (116735673): NEDD8-conjugating enzyme Ubc12 [K10579; EC 2.3.2.34]
* ube2na (116708231): ubiquitin-conjugating enzyme E2 N [K10580; EC 2.3.2.23]
* ube2nb (116736743): ubiquitin-conjugating enzyme E2 N-like [K10580; EC 2.3.2.23]
* ube2o (116720843): (E3-independent) E2 ubiquitin-conjugating enzyme isoform X1 [K10581; EC 2.3.2.24]
* 116718414: ubiquitin-conjugating enzyme E2 Q2-like [K10582; EC 2.3.2.23]
* ube2ql1 (116731411): ubiquitin-conjugating enzyme E2Q-like protein 1 [K10582; EC 2.3.2.23]
* 116731831: ubiquitin-conjugating enzyme E2 Q2-like isoform X1 [K10582; EC 2.3.2.23]
* ube2s (116717827): ubiquitin-conjugating enzyme E2 S [K10583; EC 2.3.2.23]
* ube2z (116736016): ubiquitin-conjugating enzyme E2 Z [K10585; EC 2.3.2.23]
* birc6 (116713791): baculoviral IAP repeat-containing protein 6 isoform X1 [K10586; EC 2.3.2.23]
* 116715527: ubiquitin-protein ligase E3A [K10587; EC 2.3.2.26]
* ube3a (116726221): ubiquitin-protein ligase E3A-like [K10587; EC 2.3.2.26]
* ube3b (116729975): ubiquitin-protein ligase E3B isoform X1 [K10588; EC 2.3.2.26]
* ube3c (116712049): ubiquitin-protein ligase E3C [K10589; EC 2.3.2.26]
* trip12 (116707684): E3 ubiquitin-protein ligase TRIP12 isoform X1 [K10590; EC 2.3.2.26]
* nedd4a (116718236): E3 ubiquitin-protein ligase NEDD4 isoform X1 [K10591; EC 2.3.2.26]
* huwe1 (116727028): E3 ubiquitin-protein ligase HUWE1 isoform X1 [K10592; EC 2.3.2.26]
* ubr5 (116716903): E3 ubiquitin-protein ligase UBR5 isoform X1 [K10593; EC 2.3.2.26]
* 116731643: LOW QUALITY PROTEIN: E3 ubiquitin-protein ligase UBR5-like [K10593; EC 2.3.2.26]
* herc1 (116718652): probable E3 ubiquitin-protein ligase HERC1 [K10594; EC 2.3.2.26]
* 116724041: probable E3 ubiquitin-protein ligase HERC1 isoform X1 [K10594; EC 2.3.2.26]
* herc2 (116725239): E3 ubiquitin-protein ligase HERC2 isoform X1 [K10595; EC 2.3.2.26]
* ube4a (116708138): ubiquitin conjugation factor E4 A [K10596; EC 2.3.2.27]
* ube4b (116725938): ubiquitin conjugation factor E4 B isoform X1 [K10597; EC 2.3.2.27]
* ppil2 (116729377): RING-type E3 ubiquitin-protein ligase PPIL2 [K10598; EC 5.2.1.8]
* prpf19 (116714214): pre-mRNA-processing factor 19 [K10599; EC 2.3.2.27]
* ubox5 (116729528): LOW QUALITY PROTEIN: RING finger protein 37 [K10600; EC 2.3.2.27]
* syvn1 (116714389): E3 ubiquitin-protein ligase synoviolin [K10601; EC 2.3.2.27]
* nhlrc1 (116717811): E3 ubiquitin-protein ligase NHLRC1 [K10602; EC 2.3.2.27]
* aire (116722102): autoimmune regulator [K10603]
* mgrn1b (116735676): E3 ubiquitin-protein ligase MGRN1 isoform X1 [K10604; EC 2.3.2.27]
* brca1 (116726713): breast cancer type 1 susceptibility protein isoform X1 [K10605; EC 2.3.2.27]
* fancl (116713285): E3 ubiquitin-protein ligase FANCL isoform X1 [K10606; EC 2.3.2.27]
* trim32 (116724113): E3 ubiquitin-protein ligase TRIM32 [K10607; EC 2.3.2.27]
* trim37 (116728324): E3 ubiquitin-protein ligase TRIM37 [K10608; EC 2.3.2.27]
* cul4b (116714293): cullin-4B [K10609]
* cul4a (116719177): cullin-4A [K10609]
* ddb1 (116718547): DNA damage-binding protein 1 [K10610]
* rnf7 (116708227): RING-box protein 2 [K10611]
* cul5 (116728614): cullin-5 isoform X1 [K10612]
* 116737651: cullin-5 isoform X1 [K10612]
* herc3 (116719848): probable E3 ubiquitin-protein ligase HERC3 isoform X1 [K10614; EC 2.3.2.26]
* 116729760: probable E3 ubiquitin-protein ligase HERC3 [K10614; EC 2.3.2.26]
* herc4 (116713668): probable E3 ubiquitin-protein ligase HERC4 isoform X1 [K10615; EC 2.3.2.26]
* sae1 (116707524): SUMO-activating enzyme subunit 1 [K10684; EC 6.2.1.45]
* uba2 (116730885): SUMO-activating enzyme subunit 2 [K10685; EC 6.2.1.45]
* uba3 (116710013): NEDD8-activating enzyme E1 catalytic subunit isoform X1 [K10686; EC 6.2.1.64]
* 116731721: NEDD8-activating enzyme E1 catalytic subunit isoform X1 [K10686; EC 6.2.1.64]
* ube2f (116723432): NEDD8-conjugating enzyme UBE2F [K10687; EC 2.3.2.34]
* ube2wb (116711898): ubiquitin-conjugating enzyme E2 W [K10688; EC 2.3.2.23, 2.3.2.25]
* uba6 (116719541): ubiquitin-like modifier-activating enzyme 6 [K10699; EC 6.2.1.45]
* anapc13 (116708686): anaphase-promoting complex subunit 13 [K12456]
* nedd4l (116724248): E3 ubiquitin-protein ligase NEDD4-like isoform X1 [K13305; EC 2.3.2.26]
* birc2 (116728331): LOW QUALITY PROTEIN: baculoviral IAP repeat-containing protein 2-like [K16060]
* birc7 (116728343): baculoviral IAP repeat-containing protein 7-like [K16061]
* pias2 (116729161): E3 SUMO-protein ligase PIAS2-like isoform X1 [K16063; EC 2.3.2.-]
* pias4a (116725988): E3 SUMO-protein ligase PIAS4 [K16065; EC 2.3.2.27]
* ube2e2 (116717603): ubiquitin-conjugating enzyme E2 E2 [K20217; EC 2.3.2.23]
* 116717750: ubiquitin-conjugating enzyme E2 E1-like isoform X1 [K20217; EC 2.3.2.23]
* ube2e1 (116731119): ubiquitin-conjugating enzyme E2 E1 [K20217; EC 2.3.2.23]
* 116731299: ubiquitin-conjugating enzyme E2 E2-like [K20217; EC 2.3.2.23]
* cblc (116716817): E3 ubiquitin-protein ligase CBL-C isoform X1 [K22518; EC 2.3.2.27]
* anapc15 (116707772): anaphase-promoting complex subunit 15 [K25228]
* anapc16 (116727234): anaphase-promoting complex subunit 16 [K25229]

Name of this pathway: Ubiquitin mediated proteolysis - Xiphophorus hellerii (green swordtail)
KEGG pathway xhe04120
Class: Genetic Information Processing > Folding, sorting and degradation
